# Protein modification > acetylation > NatA N-terminal acetylase complex > auxiliary component NAA15

Organism: Oryza alta
Source: MapMan bin assignment (PLAZA 5.0)

Genes assigned to this bin (2):
- GWHGAZTO003862
- GWHGAZTO056202

Identifier: 18.2.1.2
Parent bin: Protein modification > acetylation > NatA N-terminal acetylase complex
